Organism: Echinococcus multilocularis. Proteins placed by automatic annotation (unreviewed entries).

Sub-pathway: (S)-lactate from pyruvate
Step 1 of 1: L-lactate dehydrogenase (EC 1.1.1.27). Genes: U6HPC6, A0A068Y1Q0, A0A068Y9F0, EmuJ_000007100 (A0A087VWA4)
  (S)-lactate + NAD(+) = pyruvate + NADH + H(+) [RHEA:23444]

Pathway: pyruvate fermentation to lactate (fermentation) in Echinococcus multilocularis.
